tRNA modification in Globicatella sanguinis UMB0514

Genome GCF_002847845.2 (Bacilli); 33 of 67 orthologous groups present.

- DusA, tRNA-dihydrouridine synthase (COG0042; EC 1.3.1.91): CYJ72_RS04645 (WP_066123742.1, 347 aa)
- MiaA, tRNA A37 N6-isopentenylltransferase MiaA (COG0324; EC 2.5.1.75): CYJ72_RS10515 (WP_284629787.1, 318 aa)
- TsaB, tRNA A37 threonylcarbamoyladenosine modification protein TsaB (COG1214): CYJ72_RS07490 (WP_066123477.1, 249 aa)
- TsaC, tRNA A37 threonylcarbamoyladenosine synthetase subunit TsaC/SUA5/YrdC (COG0009; EC 2.7.7.87): CYJ72_RS03680 (WP_284630529.1, 341 aa)
- TsaD, tRNA A37 threonylcarbamoyltransferase TsaD (COG0533; EC 2.3.1.234): CYJ72_RS07505 (WP_066123487.1, 336 aa)
- TsaE, tRNA A37 threonylcarbamoyladenosine biosynthesis protein TsaE (COG0802): CYJ72_RS10570 (WP_066125565.1, 155 aa)
- TcdA, tRNA A37 threonylcarbamoyladenosine dehydratase (COG1179): CYJ72_RS03235 (WP_284630439.1, 253 aa)
- TrmB, tRNA G46 N7-methylase TrmB (COG0220; EC 2.1.1.33): CYJ72_RS10265 (WP_101813065.1, 219 aa)
- TrmD, tRNA G37 N-methylase TrmD (COG0336; EC 2.1.1.228): CYJ72_RS00645 (WP_101813021.1, 246 aa)
- MnmA, tRNA U34 2-thiouridine synthase MnmA/TrmU, contains the PP-loop ATPase domain (COG0482; EC 2.8.1.13): CYJ72_RS01100 (WP_101813998.1, 375 aa)
- MnmE, tRNA U34 5-carboxymethylaminomethyl modifying GTPase MnmE/TrmE (COG0486): CYJ72_RS05725 (WP_066126857.1, 459 aa)
- MnmG, tRNA U34 5-carboxymethylaminomethyl modifying enzyme MnmG/GidA (COG0445): CYJ72_RS05715 (WP_066126855.1, 635 aa)
- PcnB, tRNA nucleotidyltransferase/poly(A) polymerase (COG0617; EC 2.7.7.72): CYJ72_RS00015 (WP_284629954.1, 405 aa)
- QueA, S-adenosylmethionine:tRNA-ribosyltransferase-isomerase (queuine synthetase) (COG0809; EC 2.4.99.17): CYJ72_RS00575 (WP_066123351.1, 344 aa)
- QueC, 7-cyano-7-deazaguanine synthase (queuosine biosynthesis) (COG0603; EC 6.3.4.20): CYJ72_RS09600 (WP_284629622.1, 429 aa)
- QueE, 7-carboxy-7-deazaguanine synthase NrdG/QueE (COG0602; EC:4.3.99.3): CYJ72_RS05675 (WP_066126594.1, 194 aa)
- QueG, Epoxyqueuosine reductase QueG (queuosine biosynthesis) (COG1600; EC 1.17.99.6): CYJ72_RS02770 (WP_284630322.1, 393 aa)
- SpoU, tRNA G18 (ribose-2'-O)-methylase SpoU (COG0566; EC 2.1.1.34): CYJ72_RS03885 (WP_284630586.1, 258 aa), CYJ72_RS05910 (WP_066125031.1, 262 aa)
- TadA, tRNA(Arg) A34 adenosine deaminase TadA (COG0590; EC 3.5.4.33): CYJ72_RS05295 (WP_284630835.1, 158 aa), CYJ72_RS06050 (WP_066123793.1, 165 aa)
- RluF, tRNA(Tyr)-35 pseudouridylate synthase RluF (COG1187): CYJ72_RS01635 (WP_066124031.1, 240 aa), CYJ72_RS03895 (WP_284630588.1, 241 aa), CYJ72_RS09180 (WP_284629494.1, 244 aa)
- Tgt, Queuine/archaeosine tRNA-ribosyltransferase (COG0343; EC 2.4.2.29): CYJ72_RS01300 (WP_101813584.1, 381 aa)
- TilS, tRNA(Ile)-lysidine synthase TilS/MesJ or tRNA-C32 2-thiocytidine synthase TtcA (COG0037; EC 6.3.4.19;EC 2.8.1.-): CYJ72_RS04665 (WP_284630761.1, 483 aa)
- TmcAL, tRNA(Met) C34-N4-acetylcytidine synthase TmcAL (COG1323; EC 6.3.4.-): CYJ72_RS04415 (WP_284630702.1, 383 aa)
- Trm4, tRNA-C34 or C48 C5-methylase Trm4/Trm9 (COG0144; EC:2.1.1.229;EC 2.1.1.-): CYJ72_RS02370 (WP_284630285.1, 455 aa)
- TrmA, tRNA/tmRNA/rRNA uracil-C5-methylase, TrmA/RlmC/RlmD family (COG2265; EC 2.1.1.35;EC 2.1.1.189;EC 2.1.1.190): CYJ72_RS05540 (WP_284630853.1, 456 aa)
- Dcm, tRNA-C38 C5-methylase DNMT2/TRDMT1 (COG0270; EC 2.1.1.204): CYJ72_RS03485 (WP_284630491.1, 142 aa), CYJ72_RS03500 (WP_284630493.1, 232 aa), CYJ72_RS04265 (WP_284630880.1, 425 aa)
- TapT, tRNA-U47 aminocarboxypropyltransferase TapT (COG1187; EC:2.5.1.25): CYJ72_RS01635 (WP_066124031.1, 240 aa), CYJ72_RS03895 (WP_284630588.1, 241 aa), CYJ72_RS09180 (WP_284629494.1, 244 aa)
- TrmK, tRNA-A22 N1-methylase (COG2384; EC 2.1.1.217): CYJ72_RS00920 (WP_284630169.1, 236 aa)
- TrmL, tRNA(Leu) C34 or U34 (ribose-2'-O)-methylase TrmL, contains SPOUT domain (COG0219; EC 2.1.1.207): CYJ72_RS02765 (WP_071407798.1, 175 aa)
- TrmN6, tRNA1(Val) A37 N6-methylase TrmN6 (COG4123; EC 2.1.1.223): CYJ72_RS06970 (WP_101812879.1, 246 aa)
- TrmR, tRNA 5-hydroxyU34 O-methylase TrmR/YrrM (COG4122; EC 2.1.1.-): CYJ72_RS07455 (WP_284628993.1, 224 aa)
- TruA, tRNA-U38,U39,U40 pseudouridine synthase TruA (COG0101; EC 5.4.99.12): CYJ72_RS07295 (WP_284628943.1, 258 aa)
- TruB, tRNA-U55 pseudouridine synthase TruB (COG0130; EC 5.4.99.25): CYJ72_RS01470 (WP_284630224.1, 305 aa)
Not found in this genome: MiaB (COG0621), MiaE (COG4445), Bud32 (COG3642), Pcc1 (COG2892), Trm11 (COG1041), MnmC (COG4121), QueD (COG0720), QueFC (COG0780), CCA1 (COG1746), Cgi121 (COG1617), Gcd14 (COG2519), Pus10 (COG1258), SEN2 (COG1676), SelU (COG2603), Tan1 (COG1818), Thg1 (COG4021), TiaS (COG1571), TmcA (COG1444), Trl1 (COG5324), Trm5 (COG2520), Trm7 (COG0293), TrmFO (COG1206), TrmJ (COG0565), CmoB (COG0500), CmoM (COG2227), TrmO (COG1720), TrmY (COG1901), Trm1 (COG1867), Trm10 (COG2419), Trm14 (COG0116), TruD (COG0585), Tyw1 (COG0731), Tyw3 (COG1590),  (COG2117)
